Glutathione biosynthesis in Pomatostomus ruficeps

Class: Sulfur metabolism. Proteins placed by automatic annotation (unreviewed entries).

Sub-pathway: glutathione from L-cysteine and L-glutamate
Step 1 of 2: glutamate--cysteine ligase (EC 6.3.2.2). Genes: Gclc (POSRUF_R09163, A0A7L2TQE6)
  L-cysteine + L-glutamate + ATP = gamma-L-glutamyl-L-cysteine + ADP + phosphate + H(+) [RHEA:13285]
Step 2 of 2: glutathione synthase (EC 6.3.2.3). Genes: Gss (POSRUF_R02671, A0A7L2SZZ1)
  gamma-L-glutamyl-L-cysteine + glycine + ATP = glutathione + ADP + phosphate + H(+) [RHEA:13557]
